Organism: Amborella trichopoda
Source: MapMan bin assignment (PLAZA 5.0)

Biosynthesis (14):
ATR0564G362 ATR0083G031 ATR0776G056 ATR0626G200 ATR0787G207 ATR0665G592 ATR0083G067 ATR0584G153 ATR0987G006 ATR0568G221 ATR0916G004 ATR0083G004 ATR0663G001 ATR0733G093

Perception and signal transduction (21):
ATR0693G451, ATR0626G378, ATR0665G659, ATR0083G039, ATR0693G229, ATR0083G052, ATR0144G018, ATR0681G058, ATR0665G616, ATR0980G004, ATR0796G031, ATR0705G043, ATR0315G047, ATR0706G048, ATR0724G022, ATR0787G008, ATR0022G022, ATR0829G198, ATR0580G272, ATR0807G082, ATR0582G116

Conjugation and degradation (9):
ATR0152G009, ATR0174G038, ATR0605G250, ATR0661G144, ATR0681G148, ATR0804G081, ATR1101G064, ATR1127G054, ATR1127G232

Transport (20):
ATR0564G520, ATR0307G097, ATR0782G118, ATR1156G036, ATR0807G076, ATR1098G044, ATR0598G002, ATR0326G037, ATR0561G130, ATR0605G383, ATR0580G366, ATR0561G237, ATR0782G168, ATR0691G267, ATR1101G059, ATR0564G511, ATR0782G082, ATR0782G078, ATR0782G158, ATR1127G075

MapMan bin: Phytohormone action > auxin
Identifier: 11.2
Parent bin: Phytohormone action
Child terms with annotated genes: Phytohormone action > auxin > biosynthesis (14); Phytohormone action > auxin > perception and signal transduction (21); Phytohormone action > auxin > conjugation and degradation (9); Phytohormone action > auxin > transport (20)
